Gut microbiome atlas model msp_2014: Starch and sucrose metabolism
Organism: unclassified Ruminococcaceae (metagenomic species pangenome msp_2014)
4 reactions.
The model file names no subsystems; reactions are grouped by the subsystem or pathway that their identifiers have in BiGG, VMH, KEGG or MetaCyc, so a group may be only a fragment of its pathway.

1. beta-D-Glucoside glucohydrolase, EC 3.2.1.21
   H2O + CELB => 2 beta-D-Glucose  (cytosol)

2. 1,4-beta-D-Glucan glucohydrolase, EC 3.2.1.74, 3.2.1.21
   H2O + CELB => 2 D-Glucose  (cytosol)

3. ATP:alpha-D-glucose-1-phosphate adenyltransferase, EC 2.7.7.27
   ATP + Glucose-1-phosphate <=> PPi + ADPglucose  (cytosol)

4. D-Glucoside glucohydrolase, EC 3.2.1.21
   H2O + D-Glucoside => D-Glucose + ROH  (cytosol)